EMBL GEMs Actinopolyspora mortivallis DSM 44261 HS 1: Aromatic Compound degradation
Organism: Actinopolyspora mortivallis DSM 44261 HS 1
7 reactions and 4 genes.
The model file names no subsystems; reactions are grouped by the subsystem or pathway that their identifiers have in BiGG, VMH, KEGG or MetaCyc, so a group may be only a fragment of its pathway.

1. Benzoylsuccinyl-CoA thiolase
   CoA + 4 H+ + O-Succinylbenzoyl-CoA ⇌ Succinyl-CoA + Benzoyl-CoA  (cytosol)

2. Succinyl:benzoate CoA transferase
   4 H+ + Succinyl-CoA + Benzoate ⇌ Succinate + Benzoyl-CoA  (cytosol)

3. Succinyl:4-hydroxybenzoate CoA transferase
   4-Hydroxybenzoate + Succinyl-CoA ⇌ Succinate + 4 hydroxybenoyl CoA  (cytosol)

4. Benzaldehyde dehydrogenase, EC 1.2.1.29
   H2O + NAD+ + Benzaldehyde → 2 H+ + NADH + Benzoate  (cytosol)
   Genes: WP_019854156.1 or WP_084792184.1

5. Benzoate CoA ligase, EC 6.2.1.25
   ATP + CoA + 4 H+ + Benzoate → AMP + Diphosphate + Benzoyl-CoA  (cytosol)
   Genes: WP_084792074.1

6. VNDH 2, EC 1.2.1.64
   H2O + NAD+ + 4-Hydroxybenzaldehyde → 4-Hydroxybenzoate + 2 H+ + NADH  (cytosol)
   Genes: WP_019854156.1 or WP_019855319.1

7. 4-hydroxybenzoate--coenzyme A ligase, EC 6.2.1.27
   4-Hydroxybenzoate + ATP + CoA → AMP + Diphosphate + 4 hydroxybenoyl CoA  (cytosol)
   Genes: WP_084792074.1